Organism: Homo sapiens

Predicted complexes listed under this subunit:
1. HOXA1, [this subunit] [hu.MAP3]
2. HOXA1, [this subunit], CXorf58 [hu.MAP2, hu.MAP3]

Subunit: ZMIZ2